A KEGG organism pathway
Organism: Alosa sapidissima (American shad) (Eukaryotes > Animals > Fishes > other Teleostei)
Projected from a reference pathway through KEGG orthologs, so not all of it need apply to this organism.

## Reaction sequence 1
1. L-Glutamate => 4-Aminobutanoate. L-Glutamate <=> 4-Aminobutanoate + CO2 (R00261, EC 4.1.1.15). Catalysed by glutamate decarboxylase: gad3 (121679611), gad2 (121688349), gad1b (121698447), gad1a (121704004).
2. 4-Aminobutanoate <=> Succinate semialdehyde. 4-Aminobutanoate + 2-Oxoglutarate <=> Succinate semialdehyde + L-Glutamate (R01648, EC 2.6.1.19). Catalysed by 4-aminobutyrate aminotransferase / (S)-3-amino-2-methylpropionate transaminase: abat (121704959), 121718543.
3. Succinate semialdehyde => Succinate. Succinate semialdehyde + NAD+ + H2O <=> Succinate + NADH + H+ (R00713, EC 1.2.1.24). Catalysed by succinate-semialdehyde dehydrogenase: aldh5a1 (121719967).

## Reaction sequence 2 (genes listed for only part of it)
1. Acetyl-CoA <=> Acetoacetyl-CoA. 2 Acetyl-CoA <=> CoA + Acetoacetyl-CoA (R00238, EC 2.3.1.9). Catalysed by acetyl-CoA C-acetyltransferase: acat1 (121708591), acat2 (121711489).
2. Acetoacetyl-CoA + Acetyl-CoA => (S)-3-Hydroxy-3-methylglutaryl-CoA. (S)-3-Hydroxy-3-methylglutaryl-CoA + CoA <=> Acetyl-CoA + H2O + Acetoacetyl-CoA (R01978, EC 2.3.3.10). Catalysed by hydroxymethylglutaryl-CoA synthase: hmgcs1 (121679738).
3. (S)-3-Hydroxy-3-methylglutaryl-CoA => Acetoacetate + Acetyl-CoA. (S)-3-Hydroxy-3-methylglutaryl-CoA <=> Acetyl-CoA + Acetoacetate (R01360, EC 4.1.3.4). Catalysed by hydroxymethylglutaryl-CoA lyase: hmgcll1 (121684928), hmgcl (121692818).
4. Acetoacetate <=> (R)-3-Hydroxybutanoate. (R)-3-Hydroxybutanoate + NAD+ <=> Acetoacetate + NADH + H+ (R01361, EC 1.1.1.30). Catalysed by 3-hydroxybutyrate dehydrogenase: bdh1 (121687928).
5. From the product of step 3: Acetoacetate => Acetone. Reaction R01366. No gene is listed for this step.

## Further reactions
  Acetoacetate <=> Acetoacetyl-CoA. Succinyl-CoA + Acetoacetate <=> Succinate + Acetoacetyl-CoA (R00410, EC 2.8.3.5). Catalysed by 3-oxoacid CoA-transferase: 121680816, oxct1a (121690022).
  Acetoacetate => Acetoacetyl-CoA. ATP + Acetoacetate + CoA <=> AMP + Diphosphate + Acetoacetyl-CoA (R01357, EC 6.2.1.16). Catalysed by acetoacetyl-CoA synthetase: aacs (121715694).
  Butanoyl-CoA => Crotonoyl-CoA. Butanoyl-CoA + FAD <=> FADH2 + Crotonoyl-CoA (R01175, EC 1.3.8.1). Catalysed by butyryl-CoA dehydrogenase: acads (121680548).
  Butanoic acid => Butanoyl-CoA. ATP + Butanoic acid + CoA <=> AMP + Diphosphate + Butanoyl-CoA (R01176, EC 6.2.1.2). Catalysed by medium-chain acyl-CoA synthetase: acsm3 (121706872).
  Crotonoyl-CoA <=> (S)-3-Hydroxybutanoyl-CoA. (S)-3-Hydroxybutanoyl-CoA <=> Crotonoyl-CoA + H2O (R03026, EC 4.2.1.17). Catalysed by enoyl-CoA hydratase: echs1 (121685676); enoyl-CoA hydratase / 3-hydroxyacyl-CoA dehydrogenase / 3,2-trans-enoyl-CoA isomerase: ehhadh (121688410); enoyl-CoA hydratase / long-chain 3-hydroxyacyl-CoA dehydrogenase: hadhab (121692926), hadhaa (121711267).
  (S)-3-Hydroxybutanoyl-CoA <=> Acetoacetyl-CoA. (S)-3-Hydroxybutanoyl-CoA + NAD+ <=> Acetoacetyl-CoA + NADH + H+ (R01975, EC 1.1.1.35). Catalysed by 3-hydroxyacyl-CoA dehydrogenase: hadh (121720944); enoyl-CoA hydratase / 3-hydroxyacyl-CoA dehydrogenase / 3,2-trans-enoyl-CoA isomerase: ehhadh.
  2-Oxoglutarate => 2-Hydroxyglutarate. 2-Hydroxyglutarate + FAD <=> 2-Oxoglutarate + FADH2 (R03534, EC 1.1.99.2). Catalysed by 2-hydroxyglutarate dehydrogenase: l2hgdh (121693642).

This pathway is Butanoate metabolism - Alosa sapidissima (American shad).
KEGG pathway asad00650
Class: Metabolism > Carbohydrate metabolism

## Modules complete in this genome
  GABA (gamma-Aminobutyrate) shunt (M00027)
